Gut microbiome atlas model msp_1982: Lipopolysaccharide biosynthesis
Organism: unclassified Bacteroides (metagenomic species pangenome msp_1982)
11 reactions.
The model file names no subsystems; reactions are grouped by the subsystem or pathway that their identifiers have in BiGG, VMH, KEGG or MetaCyc, so a group may be only a fragment of its pathway.

1. 2-Dehydro-3-deoxy-D-octonate-8-phosphate (rxn02331), EC 2.5.1.55, 4.1.2.16
   H2O + Phosphoenolpyruvate + D-Arabinose5-phosphate → Phosphate + H+ + 3-Deoxy-D-manno-octulosonate8-phosphate  (cytosol)

2. 3-Deoxy-D-manno-octulosonate-8-phosphate 8-phosphohydrolase (rxn02404), EC 3.1.3.45
   H2O + 3-Deoxy-D-manno-octulosonate8-phosphate → Phosphate + H+ + KDO  (cytosol)

3. CTP:3-deoxy-D-manno-octulosonate cytidylyltransferase (rxn02405), EC 2.7.7.38
   CTP + KDO → PPi + CMP-KDO  (cytosol)

4. 3-deoxy-D-manno-octulosonic acid transferase (rxn03182), EC 2.-.-.-
   CMP-KDO + Lipid IV(A) ⇌ CMP + KDO-lipid IV(A)  (cytosol)

5. 3-deoxy-D-manno-octulosonic acid transferase (rxn03439), EC 2.-.-.-
   CMP-KDO + KDO-lipid IV(A) ⇌ CMP + kdo2-lipid iva  (cytosol)

6. (R)-3-Hydroxytetradecanoly-[acyl-carrier-protein]:UDP-N-acetyl- (rxn06729), EC 2.3.1.129
   UDP-N-acetylglucosamine + HMA → UDP-3-O-(beta-hydroxymyristoyl)-N-acetylglucosamine + ACP  (cytosol)

7. UDP-3-O-acetylglucosamine deacetylase (rxn03146), EC 3.5.1.-
   H2O + UDP-3-O-(beta-hydroxymyristoyl)-N-acetylglucosamine → Acetate + UDP-3-O-(beta-hydroxymyristoyl)-D-glucosamine  (cytosol)

8. UDP-3-O-(3-hydroxymyristoyl)glucosamine acyltransferase (rxn06723), EC 2.3.1.-
   UDP-3-O-(beta-hydroxymyristoyl)-D-glucosamine + HMA → H+ + UDP-2,3-bis(3-hydroxytetradecanoyl)glucosamine + ACP  (cytosol)

9. UDP-2,3-bis(3-hydroxytetradecanoyl)glucosamine diphosphatase (rxn03130), EC 3.6.1.-
   H2O + UDP-2,3-bis(3-hydroxytetradecanoyl)glucosamine → UMP + Lipid X  (cytosol)

10. UDP-2,3-bis(3-hydroxytetradecanoyl)-beta-D-glucosamine:2,3-bis-(3- (rxn03159), EC 2.4.1.182
   UDP-2,3-bis(3-hydroxytetradecanoyl)glucosamine + Lipid X ⇌ UDP + Lipid A disaccharide  (cytosol)

11. ATP:2,3,2',3'-tetrakis(3-hydroxytetradecanoyl)-D-glucosaminyl-beta- (rxn03181), EC 2.7.1.130
   ATP + Lipid A disaccharide → ADP + Lipid IV(A)  (cytosol)